D-glucarate degradation in Metabacillus litoralis

Class: Carbohydrate acid metabolism. Proteins placed by automatic annotation (unreviewed entries).

Sub-pathway: 2,5-dioxopentanoate from D-glucarate
Step 1 of 2: glucarate dehydratase (EC 4.2.1.40). Genes: gudD (A6K24_12980, A0A179SQH3)
  D-glucarate = 5-dehydro-4-deoxy-D-glucarate + H2O [RHEA:14573]
Step 2 of 2: 5-dehydro-4-deoxyglucarate dehydratase (EC 4.2.1.41). Genes: A6K24_12990 (A0A179SNY7)
  5-dehydro-4-deoxy-D-glucarate + H(+) = 2,5-dioxopentanoate + CO2 + H2O [RHEA:24608]
